# Valine, leucine and isoleucine degradation - Lentibacillus sp. CBA3610
KEGG pathway lex00280
Organism: Lentibacillus sp. CBA3610 (Prokaryotes > Bacteria > Bacilli > Lentibacillus)
Derived from the reference map by orthology, which does not show that the pathway is active here.
Only part of this genome's gene assignments is listed here.
Class: Metabolism > Amino acid metabolism

Reactions:
* 4-Methyl-2-oxopentanoate + Thiamin diphosphate => 3-Methyl-1-hydroxybutyl-ThPP. 4-Methyl-2-oxopentanoate + Thiamin diphosphate <=> 3-Methyl-1-hydroxybutyl-ThPP + CO2 (R07601, EC 1.2.4.4). Catalysed by 2-oxoisovalerate dehydrogenase E1 component subunit alpha: Len3610_06375; 2-oxoisovalerate dehydrogenase E1 component subunit beta: Len3610_06370.
* 3-Methyl-1-hydroxybutyl-ThPP + Enzyme N6-(lipoyl)lysine <=> [Dihydrolipoyllysine-residue (2-methylpropanoyl)transferase] S-(3-methylbutanoyl)dihydrolipoyllysine + Thiamin diphosphate (R07602, EC 1.2.4.4). Catalysed by 2-oxoisovalerate dehydrogenase E1 component subunit alpha: Len3610_06375; 2-oxoisovalerate dehydrogenase E1 component subunit beta: Len3610_06370.
* [Dihydrolipoyllysine-residue (2-methylpropanoyl)transferase] S-(3-methylbutanoyl)dihydrolipoyllysine => 3-Methylbutanoyl-CoA + Enzyme N6-(dihydrolipoyl)lysine. 3-Methylbutanoyl-CoA + Enzyme N6-(dihydrolipoyl)lysine <=> CoA + [Dihydrolipoyllysine-residue (2-methylpropanoyl)transferase] S-(3-methylbutanoyl)dihydrolipoyllysine (R04097, EC 2.3.1.168). Catalysed by 2-oxoisovalerate dehydrogenase E2 component (dihydrolipoyl transacylase): Len3610_06365.
* Enzyme N6-(dihydrolipoyl)lysine => Enzyme N6-(lipoyl)lysine. Enzyme N6-(dihydrolipoyl)lysine + NAD+ <=> Enzyme N6-(lipoyl)lysine + NADH + H+ (R07618, EC 1.8.1.4). Catalysed by dihydrolipoyl dehydrogenase: lpdA (Len3610_06380).
* 3-Methylbutanoyl-CoA => 3-Methylcrotonyl-CoA. 3-Methylbutanoyl-CoA + FAD <=> 3-Methylcrotonyl-CoA + FADH2 (R04095, EC 1.3.8.7). Catalysed by acyl-CoA dehydrogenase: Len3610_00555.
* (R)-Methylmalonyl-CoA <=> Succinyl-CoA (R00833, EC 5.4.99.2). Catalysed by methylmalonyl-CoA mutase, C-terminal domain: mce (Len3610_06345).
* L-Leucine <=> 4-Methyl-2-oxopentanoate. L-Leucine + H2O + NAD+ <=> 4-Methyl-2-oxopentanoate + Ammonia + NADH + H+ (R01088, EC 1.4.1.9). Catalysed by leucine dehydrogenase: Len3610_06390.
* 3-Methyl-2-oxobutanoic acid + Thiamin diphosphate => 2-Methyl-1-hydroxypropyl-ThPP. 3-Methyl-2-oxobutanoic acid + Thiamin diphosphate <=> 2-Methyl-1-hydroxypropyl-ThPP + CO2 (R07599, EC 1.2.4.4). Catalysed by 2-oxoisovalerate dehydrogenase E1 component subunit alpha: Len3610_06375; 2-oxoisovalerate dehydrogenase E1 component subunit beta: Len3610_06370.
* 2-Methyl-1-hydroxypropyl-ThPP + Enzyme N6-(lipoyl)lysine <=> [Dihydrolipoyllysine-residue (2-methylpropanoyl)transferase] S-(2-methylpropanoyl)dihydrolipoyllysine + Thiamin diphosphate (R07600, EC 1.2.4.4). Catalysed by 2-oxoisovalerate dehydrogenase E1 component subunit alpha: Len3610_06375; 2-oxoisovalerate dehydrogenase E1 component subunit beta: Len3610_06370.
* (S)-3-Methyl-2-oxopentanoic acid + Thiamin diphosphate => 2-Methyl-1-hydroxybutyl-ThPP. (S)-3-Methyl-2-oxopentanoic acid + Thiamin diphosphate <=> 2-Methyl-1-hydroxybutyl-ThPP + CO2 (R07603, EC 1.2.4.4). Catalysed by 2-oxoisovalerate dehydrogenase E1 component subunit alpha: Len3610_06375; 2-oxoisovalerate dehydrogenase E1 component subunit beta: Len3610_06370.
* Enzyme N6-(lipoyl)lysine + 2-Methyl-1-hydroxybutyl-ThPP => [Dihydrolipoyllysine-residue (2-methylpropanoyl)transferase] S-(2-methylbutanoyl)dihydrolipoyllysine + Thiamin diphosphate. 2-Methyl-1-hydroxybutyl-ThPP + Enzyme N6-(lipoyl)lysine <=> [Dihydrolipoyllysine-residue (2-methylpropanoyl)transferase] S-(2-methylbutanoyl)dihydrolipoyllysine + Thiamin diphosphate (R07604, EC 1.2.4.4). Catalysed by 2-oxoisovalerate dehydrogenase E1 component subunit alpha: Len3610_06375; 2-oxoisovalerate dehydrogenase E1 component subunit beta: Len3610_06370.
* [Dihydrolipoyllysine-residue (2-methylpropanoyl)transferase] S-(2-methylbutanoyl)dihydrolipoyllysine => (S)-2-Methylbutanoyl-CoA + Enzyme N6-(dihydrolipoyl)lysine. (S)-2-Methylbutanoyl-CoA + Enzyme N6-(dihydrolipoyl)lysine <=> CoA + [Dihydrolipoyllysine-residue (2-methylpropanoyl)transferase] S-(2-methylbutanoyl)dihydrolipoyllysine (R03174, EC 2.3.1.168). Catalysed by 2-oxoisovalerate dehydrogenase E2 component (dihydrolipoyl transacylase): Len3610_06365.
* (S)-2-Methylbutanoyl-CoA => 2-Methylbut-2-enoyl-CoA. (S)-2-Methylbutanoyl-CoA + Acceptor <=> 2-Methylbut-2-enoyl-CoA + Reduced acceptor (R03172, EC 1.3.8.1, 1.3.8.7). Catalysed by butyryl-CoA dehydrogenase: Len3610_13705; acyl-CoA dehydrogenase: Len3610_00555.
* 2-Methylacetoacetyl-CoA => Propanoyl-CoA + Acetyl-CoA. Propanoyl-CoA + Acetyl-CoA <=> CoA + 2-Methylacetoacetyl-CoA (R00927, EC 2.3.1.16). Catalysed by acetyl-CoA acyltransferase: Len3610_09715, Len3610_17900.
* Acetyl-CoA <=> Acetoacetyl-CoA. 2 Acetyl-CoA <=> CoA + Acetoacetyl-CoA (R00238, EC 2.3.1.16). Catalysed by acetyl-CoA acyltransferase: Len3610_09715, Len3610_17900.
* [Dihydrolipoyllysine-residue (2-methylpropanoyl)transferase] S-(2-methylpropanoyl)dihydrolipoyllysine => 2-Methylpropanoyl-CoA + Enzyme N6-(dihydrolipoyl)lysine. 2-Methylpropanoyl-CoA + Enzyme N6-(dihydrolipoyl)lysine <=> CoA + [Dihydrolipoyllysine-residue (2-methylpropanoyl)transferase] S-(2-methylpropanoyl)dihydrolipoyllysine (R02662, EC 2.3.1.168). Catalysed by 2-oxoisovalerate dehydrogenase E2 component (dihydrolipoyl transacylase): Len3610_06365.
* 2-Methylpropanoyl-CoA => 2-Methylprop-2-enoyl-CoA. 2-Methylpropanoyl-CoA + Acceptor <=> 2-Methylprop-2-enoyl-CoA + Reduced acceptor (R02661, EC 1.3.8.1, 1.3.8.7). Catalysed by butyryl-CoA dehydrogenase: Len3610_13705; acyl-CoA dehydrogenase: Len3610_00555.
* (S)-Methylmalonate semialdehyde => Methylmalonate. (S)-Methylmalonate semialdehyde + NAD+ + H2O <=> Methylmalonate + NADH + H+ (R03869, EC 1.2.1.3). Catalysed by aldehyde dehydrogenase (NAD+): Len3610_00445, Len3610_06260.
* Acetoacetate => Acetoacetyl-CoA. ATP + Acetoacetate + CoA <=> AMP + Diphosphate + Acetoacetyl-CoA (R01357, EC 6.2.1.16). Catalysed by acetoacetyl-CoA synthetase: Len3610_19440.
* L-Valine <=> 3-Methyl-2-oxobutanoic acid. L-Valine + H2O + NAD+ <=> 3-Methyl-2-oxobutanoic acid + Ammonia + NADH + H+ (R01434, EC 1.4.1.9). Catalysed by leucine dehydrogenase: Len3610_06390.
* L-3-Aminoisobutanoate <=> (S)-Methylmalonate semialdehyde. L-3-Aminoisobutanoate + 2-Oxoglutarate <=> (S)-Methylmalonate semialdehyde + L-Glutamate (R04188, EC 2.6.1.22). Catalysed by 4-aminobutyrate aminotransferase / (S)-3-amino-2-methylpropionate transaminase / 5-aminovalerate transaminase: gabT (Len3610_10920).
